Organism: Mus musculus (translated from human by orthology)
Evidence: text mining, prediction, high-throughput screens or automatic expansion of pathway diagrams; not curated as such by hand

Text-mined or predicted regulation:
1. Sp1 induces transcription of [this gene product] [ExTRI, GEREDB; PMID 16374464, 17214963]
2. Nr1i3 (Nuclear receptor subfamily 1 group I member 3) induces transcription of [this gene product] [GEREDB; PMID 15833929]
3. Transcription factors without a cited paper, each regulates transcription of [this gene product]: Adnp [ReMap, DoRothEA confidence D]; Cebpa [JASPAR, PAZAR, DoRothEA confidence C]; Ctcf, Egr1, Foxa1, Gata3, Tfap2c [PAZAR, DoRothEA confidence D]

Target: Abcc6
Identifier: Q9R1S7
Protein name: ATP-binding cassette sub-family C member 6